A KEGG organism pathway
Organism: Labilibaculum antarcticum (Prokaryotes > Bacteria > Bacteroidota > Labilibaculum)
Genes are placed on KEGG's reference pathway by orthology. The organism may not use every step.

Genes
ALGA_0834: chemotaxis protein CheR [K00575; EC 2.1.1.80]
ALGA_2746: chemotaxis protein CheR [K00575; EC 2.1.1.80]
ALGA_1515: hypothetical protein [K02557]
ALGA_0835: hypothetical protein [K03412; EC 3.1.1.61, 3.5.1.44]
ALGA_1540: chemotaxis protein CheB [K13924; EC 2.1.1.80, 3.1.1.61]

This pathway is Bacterial chemotaxis - Labilibaculum antarcticum.
KEGG pathway mbas02030
Class: Cellular Processes > Cell motility

Chemotaxis is the process by which cells sense chemical gradients in their environment and then move towards more favorable conditions. In chemotaxis, events at the receptors control autophosphorylation of the CheA histidine kinase, and the phosphohistidine is the substrate for the response regulator CheY, which catalyzes the transfer of the phosphoryl group to a conserved aspartate. The resulting CheY-P can interact with the switch mechanism in the motor. This interaction causes a change in behavior, such as in direction or speed of rotation of flagella.
